# Lipid metabolism > glycerolipid metabolism > glycerolipid degradation > phospholipase activities > phospholipase C activities > phospholipase C (nPLC)

Organism: Arabidopsis thaliana
Source: MapMan bin assignment (MapMan store resource 532)

Genes assigned to this bin (6):
NPC1, NPC2, NPC3, NPC4, NPC5, NPC6

Identifier: 5.2.10.2.3.1
Parent bin: Lipid metabolism > glycerolipid metabolism > glycerolipid degradation > phospholipase activities > phospholipase C activities
